698961.3 (emmamglass/bacterialvaginosis_interactions): Pyruvate metabolism
Organism: Gardnerella bretellae
5 reactions and 4 genes.
The model file names no subsystems; reactions are grouped by the subsystem or pathway that their identifiers have in BiGG, VMH, KEGG or MetaCyc, so a group may be only a fragment of its pathway.
Identifiers like gva:HMPREF0424_0607 are KEGG genes, often of other species, which seem to stand in for this genome's matching genes.

1. NTP:pyruvate O2-phosphotransferase, EC 2.7.1.40
   NTP + Pyruvate <=> NDP + Phosphoenolpyruvate + H+  (cytosol)
   Genes: gva:HMPREF0424_0607

2. Phosphoenolpyruvate Carboxylase, EC 4.1.1.31
   H2O + CO2 + Phosphoenolpyruvate <=> Phosphate + Oxaloacetate + H+  (cytosol)
   Genes: gva:HMPREF0424_0018

3. Glyoxalase Ii, EC 3.1.2.6
   (R)-S-Lactoylglutathione + H2O <=> GSH + D-Lactate + H+  (cytosol)
   Genes: hde:HDEF_2129

4. Pyruvate Formate Lyase, EC 2.3.1.54
   CoA + Pyruvate <=> Acetyl-CoA + Formate  (cytosol)
   Genes: gvg:HMPREF0421_20633

5. Acetyl-Coa:Glyoxylate C-Acetyltransferase (Thioester-Hydrolysing, Carboxymethyl-Forming), EC 2.3.3.9, 4.1.3.2
   H2O + Acetyl-CoA + Glyoxalate => CoA + H+ + L-Malate  (cytosol)

Genes: gva:HMPREF0424_0018, gva:HMPREF0424_0607, hde:HDEF_2129, gvg:HMPREF0421_20633